A KEGG organism pathway
Organism: Lysobacter firmicutimachus (Prokaryotes > Bacteria > other Gammaproteobacteria > Lysobacter)
Derived from the reference map by orthology, which does not show that the pathway is active here.
Only part of this genome's gene assignments is listed here.

## Reactions
L-Tyrosine <=> 3-(4-Hydroxyphenyl)pyruvate. L-Tyrosine + 2-Oxoglutarate <=> 3-(4-Hydroxyphenyl)pyruvate + L-Glutamate (R00734, EC 2.6.1.9). Catalysed by histidinol-phosphate aminotransferase: hisC (ABU614_15235), hisC (ABU614_16270).
Homogentisate => 4-Maleylacetoacetate. Homogentisate + Oxygen <=> 4-Maleylacetoacetate (R02519, EC 1.13.11.5). Catalysed by homogentisate 1,2-dioxygenase: hmgA (ABU614_10975).
4-Maleylacetoacetate <=> 4-Fumarylacetoacetate (R03181, EC 5.2.1.2). Catalysed by maleylacetoacetate isomerase: maiA (ABU614_11155).

This pathway is Tyrosine metabolism - Lysobacter firmicutimachus.
KEGG pathway lfh00350
Class: Metabolism > Amino acid metabolism
